Organism: Spirodela polyrhiza
Source: MapMan bin assignment (PLAZA 5.0)

Genes assigned to this bin (1):
- Spipo29G0018000

MapMan bin: Protein modification > phosphorylation > protein aspartate phosphatase superfamily > FCP phosphatase families > subcluster E phosphatase
Identifier: 18.4.26.1.3
Parent bin: Protein modification > phosphorylation > protein aspartate phosphatase superfamily > FCP phosphatase families
